Gluconeogenesis in Chryseobacterium fistulae

Class: Carbohydrate biosynthesis. Proteins placed by automatic annotation (unreviewed entries).

Member: glucose-6-phosphate isomerase (EC 5.3.1.9). Genes: pgi (CHRY9393_00138, A0A6N4XPX6)
  alpha-D-glucose 6-phosphate = beta-D-fructose 6-phosphate [RHEA:11816]
Member: triose-phosphate isomerase (EC 5.3.1.1). Genes: tpiA (CHRY9393_00031, A0A6N4XNQ8)
  D-glyceraldehyde 3-phosphate = dihydroxyacetone phosphate [RHEA:18585]
Member: phosphoenolpyruvate carboxykinase (ATP) (EC 4.1.1.49). Genes: pckA (CHRY9393_01415, A0A6N4XTZ2)
  oxaloacetate + ATP = phosphoenolpyruvate + ADP + CO2 [RHEA:18617]
